valine biosynthesis

Organism: Bacillus subtilis 168
Source: BsubCyc 2.6
This pathway was predicted computationally in this organism.

Reactions in order:
1. H+ + 2 pyruvate => (S)-2-acetolactate + CO2 (EC 2.2.1.6; ACETOLACTSYN-RXN)
   enzyme: acetolactate synthase (acetohydroxy-acid synthase), encoded by ilvH (BSU28300) + ilvB (BSU28310)
   enzyme: alpha-acetolactate synthase, encoded by alsS (BSU36010)
2. (S)-2-acetolactate + NADPH + H+ => (R)-2,3-dihydroxy-3-methylbutanoate + NADP+ (EC 1.1.1.86; ACETOLACTREDUCTOISOM-RXN)
   enzyme: acetohydroxy-acid isomeroreductase, encoded by ilvC (BSU28290)
3. (R)-2,3-dihydroxy-3-methylbutanoate => 3-methyl-2-oxobutanoate + H2O (EC 4.2.1.9; DIHYDROXYISOVALDEHYDRAT-RXN)
   enzyme: dihydroxy-acid dehydratase, encoded by ilvD (BSU21870)
4. L-glutamate + 3-methyl-2-oxobutanoate <=> L-valine + 2-oxoglutarate (EC 2.6.1.42; BRANCHED-CHAINAMINOTRANSFERVAL-RXN)
   enzyme: branched-chain amino acid aminotransferase, encoded by ilvK (BSU38550)
   enzyme: ketomethiobutyrate-branched-chain/aromatic amino acid aminotransferase, encoded by ilvE (BSU02390)

Genes (7): ilvH, ilvB, alsS, ilvC, ilvD, ilvK, ilvE

Identifier: VALSYN-PWY
Pathway class: L-valine Biosynthesis
Part of: superpathway of leucine, valine, and isoleucine biosynthesis
Linked pathways: 3-methyl-2-oxobutanoate -> alanine biosynthesis I -> leucine biosynthesis
Evidence: computational
